Carbohydrates and related molecules in Corynebacterium stationis 622 DSM 20302
Subsystem of EMBL GEMs Corynebacterium stationis 622 DSM 20302, a genome-scale metabolic model of Corynebacterium stationis 622 DSM 20302. It holds 7 reactions and 5 genes.
The model file names no subsystems; reactions are grouped by the subsystem or pathway that their identifiers have in BiGG, VMH, KEGG or MetaCyc, so a group may be only a fragment of its pathway.

reaction | equation | compartment | EC | gene rule | PMID
ALDD3: Aldehyde dehydrogenase  propanal  NAD | H2O + NAD+ + Propanal → 2 H+ + NADH + Propionate (n-C3:0) | cytosol | - | vdh or CSTAT_RS03485 | -
ALDD31_1: Aldehyde dehydrogenase  aminoacetaldehyde  NAD | H2O + NAD+ + Aminoacetaldehyde → Glycine + H+ + NADH | cytosol | - | vdh or CSTAT_RS03485 | -
ALDD6: Aldehyde dehydrogenase  hexanal  NAD | H2O + NAD+ + Hexanal → 2 H+ + Hexanoate (n-C6:0) + NADH | cytosol | 1.2.1.3, 1.2.1.36, 1.2.1.48 | vdh or CSTAT_RS03485 | -
ARABRr: Arabinose reductase | L-Arabinose + H+ + NADPH ⇌ NADP+ + L Arabinitol | cytosol | 1.1.1.2, 1.1.1.21 | CSTAT_RS09355 or CSTAT_RS10200 | -
FORAMD | H2O + Formamide → Formate + Ammonium | cytosol | 3.5.1.49 | - | -
GNKr: Gluconokinase | ATP + D Gluconate → 6-Phospho-D-gluconate + ADP + H+ | cytosol | 2.7.1.12 | - | -
TARTDC: Tartrate decarboxylase | H+ + L-tartrate → CO2 + (R)-Glycerate | cytosol | 4.1.1.73 | CSTAT_RS00845 | -

Genes: vdh, CSTAT_RS03485, CSTAT_RS09355, CSTAT_RS10200, CSTAT_RS00845